L-histidine biosynthesis in Pseudosporangium ferrugineum

Class: Amino-acid biosynthesis. Proteins placed by automatic annotation (unreviewed entries).

Sub-pathway: L-histidine from 5-phospho-alpha-D-ribose 1-diphosphate
Step 1 of 9: ATP phosphoribosyltransferase (EC 2.4.2.17). Genes: hisG (CLV70_11048, A0A2T0S2B6)
  1-(5-phospho-beta-D-ribosyl)-ATP + diphosphate = 5-phospho-alpha-D-ribose 1-diphosphate + ATP [RHEA:18473]
Step 2 of 9: phosphoribosyl-ATP diphosphatase (EC 3.6.1.31). Genes: hisE (CLV70_11049, A0A2T0S215)
  1-(5-phospho-beta-D-ribosyl)-ATP + H2O = 1-(5-phospho-beta-D-ribosyl)-5'-AMP + diphosphate + H(+) [RHEA:22828]
Step 3 of 9: phosphoribosyl-AMP cyclohydrolase (EC 3.5.4.19); phosphoribosyl-ATP diphosphatase (EC 3.6.1.31). Genes: hisI (CLV70_105193, A0A2T0S9B7)
  1-(5-phospho-beta-D-ribosyl)-5'-AMP + H2O = 1-(5-phospho-beta-D-ribosyl)-5-[(5-phospho-beta-D-ribosylamino)methylideneamino]imidazole-4-carboxamide [RHEA:20049]
  1-(5-phospho-beta-D-ribosyl)-ATP + H2O = 1-(5-phospho-beta-D-ribosyl)-5'-AMP + diphosphate + H(+) [RHEA:22828]
Step 4 of 9: 1-(5-phosphoribosyl)-5-[(5-phosphoribosylamino)methylideneamino]imidazole-4-carboxamide isomerase (EC 5.3.1.16). Genes: hisA (CLV70_105221, A0A2T0S9H3)
  1-(5-phospho-beta-D-ribosyl)-5-[(5-phospho-beta-D-ribosylamino)methylideneamino]imidazole-4-carboxamide = 5-[(5-phospho-1-deoxy-D-ribulos-1-ylimino)methylamino]-1-(5-phospho-beta-D-ribosyl)imidazole-4-carboxamide [RHEA:15469]
Step 5 of 9: imidazole glycerol-phosphate synthase (EC 4.3.2.10). Genes: hisF (CLV70_105218, A0A2T0S9F0)
  5-[(5-phospho-1-deoxy-D-ribulos-1-ylimino)methylamino]-1-(5-phospho-beta-D-ribosyl)imidazole-4-carboxamide + L-glutamine = D-erythro-1-(imidazol-4-yl)glycerol 3-phosphate + 5-amino-1-(5-phospho-beta-D-ribosyl)imidazole-4-carboxamide + L-glutamate + H(+) [RHEA:24793]
Step 5 of 9: imidazole glycerol-phosphate synthase (EC 4.3.2.10); glutaminase (EC 3.5.1.2). Genes: hisH (CLV70_105223, A0A2T0S9E1)
  5-[(5-phospho-1-deoxy-D-ribulos-1-ylimino)methylamino]-1-(5-phospho-beta-D-ribosyl)imidazole-4-carboxamide + L-glutamine = D-erythro-1-(imidazol-4-yl)glycerol 3-phosphate + 5-amino-1-(5-phospho-beta-D-ribosyl)imidazole-4-carboxamide + L-glutamate + H(+) [RHEA:24793]
  L-glutamine + H2O = L-glutamate + NH4(+) [RHEA:15889]
Step 6 of 9: imidazoleglycerol-phosphate dehydratase (EC 4.2.1.19). Genes: hisB (CLV70_105225, A0A2T0S9H9)
  D-erythro-1-(imidazol-4-yl)glycerol 3-phosphate = 3-(imidazol-4-yl)-2-oxopropyl phosphate + H2O [RHEA:11040]
Step 7 of 9: histidinol-phosphate transaminase (EC 2.6.1.9). Genes: hisC (CLV70_105226, A0A2T0S9E4)
  L-histidinol phosphate + 2-oxoglutarate = 3-(imidazol-4-yl)-2-oxopropyl phosphate + L-glutamate [RHEA:23744]
Step 8 of 9: histidinol-phosphatase (EC 3.1.3.15). Genes: CLV70_103400 (A0A2T0SDU5)
  L-histidinol phosphate + H2O = L-histidinol + phosphate [RHEA:14465]
Step 9 of 9: histidinol dehydrogenase (EC 1.1.1.23). Genes: hisD (CLV70_105227, A0A2T0S9G1)
  L-histidinol + 2 NAD(+) + H2O = L-histidine + 2 NADH + 3 H(+) [RHEA:20641]
